Pathway: Terpenoid backbone biosynthesis - Actinopolyspora erythraea
KEGG pathway aey00900
Organism: Actinopolyspora erythraea (Prokaryotes > Bacteria > Actinomycetota > Actinopolyspora)
The steps and any description are KEGG's general ones. This genome's genes are matched to them by orthology.
Only part of this genome's gene assignments is listed here.
Class: Metabolism > Metabolism of terpenoids and polyketides

## C5 isoprenoid biosynthesis, non-mevalonate pathway (module M00096, complete in this genome)
1) D-Glyceraldehyde 3-phosphate + Pyruvate <=> 1-Deoxy-D-xylulose 5-phosphate. Pyruvate + D-Glyceraldehyde 3-phosphate <=> 1-Deoxy-D-xylulose 5-phosphate + CO2 (R05636, EC 2.2.1.7). Catalysed by 1-deoxy-D-xylulose-5-phosphate synthase: dxs (CDG81_15810).
2) 1-Deoxy-D-xylulose 5-phosphate => 2-C-Methyl-D-erythritol 4-phosphate. Reaction R05688.
3) 2-C-Methyl-D-erythritol 4-phosphate => 4-(Cytidine 5'-diphospho)-2-C-methyl-D-erythritol. Reaction R05633.
4) 4-(Cytidine 5'-diphospho)-2-C-methyl-D-erythritol => 2-Phospho-4-(cytidine 5'-diphospho)-2-C-methyl-D-erythritol. 4-(Cytidine 5'-diphospho)-2-C-methyl-D-erythritol + ATP <=> 2-Phospho-4-(cytidine 5'-diphospho)-2-C-methyl-D-erythritol + ADP (R05634, EC 2.7.1.148). Catalysed by 4-diphosphocytidyl-2-C-methyl-D-erythritol kinase: CDG81_18900.
5) 2-Phospho-4-(cytidine 5'-diphospho)-2-C-methyl-D-erythritol => 2-C-Methyl-D-erythritol 2,4-cyclodiphosphate. 2-Phospho-4-(cytidine 5'-diphospho)-2-C-methyl-D-erythritol <=> 2-C-Methyl-D-erythritol 2,4-cyclodiphosphate + CMP (R05637, EC 4.6.1.12). Catalysed by 2-C-methyl-D-erythritol 2,4-cyclodiphosphate synthase: CDG81_01760.
6) 2-C-Methyl-D-erythritol 2,4-cyclodiphosphate => 1-Hydroxy-2-methyl-2-butenyl 4-diphosphate. Reaction R08689 or R10859.
7) 1-Hydroxy-2-methyl-2-butenyl 4-diphosphate => Isopentenyl diphosphate. Reaction R05884.
8) Isopentenyl diphosphate <=> Dimethylallyl diphosphate (R01123, EC 5.3.3.2). Catalysed by isopentenyl-diphosphate Delta-isomerase: CDG81_09535.

## C10-C20 isoprenoid biosynthesis, bacteria (module M00364, complete in this genome)
1) Dimethylallyl diphosphate + Isopentenyl diphosphate => Geranyl diphosphate. Dimethylallyl diphosphate + Isopentenyl diphosphate <=> Diphosphate + Geranyl diphosphate (R01658, EC 2.5.1.1). Catalysed by geranylgeranyl diphosphate synthase, type I: CDG81_09440.
2) Geranyl diphosphate + Isopentenyl diphosphate => trans,trans-Farnesyl diphosphate. Geranyl diphosphate + Isopentenyl diphosphate <=> Diphosphate + trans,trans-Farnesyl diphosphate (R02003, EC 2.5.1.10). Catalysed by geranylgeranyl diphosphate synthase, type I: CDG81_09440.
3) trans,trans-Farnesyl diphosphate + Isopentenyl diphosphate => Geranylgeranyl diphosphate. trans,trans-Farnesyl diphosphate + Isopentenyl diphosphate <=> Diphosphate + Geranylgeranyl diphosphate (R02061, EC 2.5.1.29). Catalysed by geranylgeranyl diphosphate synthase, type I: CDG81_09440.

## Further reactions
  Acetyl-CoA <=> Acetoacetyl-CoA. 2 Acetyl-CoA <=> CoA + Acetoacetyl-CoA (R00238, EC 2.3.1.9). Catalysed by acetyl-CoA C-acetyltransferase: CDG81_04855, CDG81_05350, CDG81_16725, CDG81_18510, CDG81_22875.
  Geranyl diphosphate + Isopentenyl diphosphate => 2-cis,6-trans-Farnesyl diphosphate. Geranyl diphosphate + Isopentenyl diphosphate <=> 2-cis,6-trans-Farnesyl diphosphate + Diphosphate (R08528, EC 2.5.1.68). Catalysed by short-chain Z-isoprenyl diphosphate synthase: CDG81_18430.
  trans,trans-Farnesyl diphosphate => di-trans,poly-cis-Undecaprenyl diphosphate. trans,trans-Farnesyl diphosphate + 8 Isopentenyl diphosphate <=> di-trans,poly-cis-Undecaprenyl diphosphate + 8 Diphosphate (R06447, EC 2.5.1.31). Catalysed by undecaprenyl diphosphate synthase: CDG81_06250.

## Modules complete in this genome
  C10-C20 isoprenoid biosynthesis, bacteria (M00364)
  C10-C20 isoprenoid biosynthesis, archaea (M00365)
  C5 isoprenoid biosynthesis, non-mevalonate pathway (M00096)
